Pathway: Selenocompound metabolism - Fulvia fulva
KEGG pathway ffu00450
Organism: Fulvia fulva (Eukaryotes > Fungi > Ascomycetes > Dothideomycetes)
Derived from the reference map by orthology, which does not show that the pathway is active here.
Class: Metabolism > Metabolism of other amino acids

## Reactions
Selenate => Adenylyl selenate. ATP + Selenate <=> Diphosphate + Adenylyl selenate (R04929, EC 2.7.7.4). Catalysed by sulfate adenylyltransferase: CLAFUR5_14407.
Se-Methyl-L-selenocysteine => Methaneselenol. Se-Methyl-L-selenocysteine + H2O <=> Pyruvate + Ammonia + Methaneselenol (R09366, EC 4.4.1.1). Catalysed by cystathionine gamma-lyase: CLAFUR5_02181.
L-Selenocysteine => L-Selenocystathionine. O-Phosphorylhomoserine + L-Selenocysteine <=> L-Selenocystathionine + Orthophosphate (R04944, EC 2.5.1.48). Catalysed by cystathionine gamma-synthase: CLAFUR5_08308, CLAFUR5_12684.
L-Selenocystathionine => Selenohomocysteine. L-Selenocystathionine + H2O <=> Selenohomocysteine + Ammonia + Pyruvate (R04941, EC 4.4.1.13). Catalysed by cysteine-S-conjugate beta-lyase: CLAFUR5_08527.
Selenohomocysteine => L-Selenomethionine. Selenohomocysteine + 5-Methyltetrahydropteroyltri-L-glutamate <=> L-Selenomethionine + Tetrahydropteroyltri-L-glutamate (R09365, EC 2.1.1.14). Catalysed by 5-methyltetrahydropteroyltriglutamate--homocysteine methyltransferase: CLAFUR5_13698.
L-Selenomethionine => Methaneselenol. L-Selenomethionine + H2O <=> Methaneselenol + Ammonia + 2-Oxobutanoate (R04770, EC 4.4.1.1). Catalysed by cystathionine gamma-lyase: CLAFUR5_02181.
L-Selenomethionine => Selenomethionyl-tRNA(Met). ATP + L-Selenomethionine + tRNA(Met) <=> AMP + Diphosphate + Selenomethionyl-tRNA(Met) (R04773, EC 6.1.1.10). Catalysed by methionyl-tRNA synthetase: CLAFUR5_05045, CLAFUR5_13665.
L-Selenocysteine => L-Selenocystathionine. O-Succinyl-L-homoserine + L-Selenocysteine <=> L-Selenocystathionine + Succinate (R04946, EC 2.5.1.48). Catalysed by cystathionine gamma-synthase: CLAFUR5_08308, CLAFUR5_12684.
Selenite => Hydrogen selenide. Hydrogen selenide + 3 NADP+ + 3 H2O <=> Selenite + 3 NADPH + 5 H+ (R03596, EC 1.8.1.9). Catalysed by thioredoxin reductase (NADPH): CLAFUR5_07841.
Methylselenic acid => Methaneselenol. 2 NADPH + 2 H+ + Methylselenic acid <=> 2 NADP+ + 2 H2O + Methaneselenol (R09372, EC 1.8.1.9). Catalysed by thioredoxin reductase (NADPH): CLAFUR5_07841.
